5-methoxycarbonylmethyl-2-thiouridine-tRNA biosynthesis in Suillus luteus UH-Slu-Lm8-n1

Class: tRNA modification. Proteins placed by automatic annotation (unreviewed entries).

Member: tRNA carboxymethyluridine synthase (EC 2.3.1.311). Genes: CY34DRAFT_15941 (A0A0D0AS59)
  uridine(34) in tRNA + acetyl-CoA + S-adenosyl-L-methionine + H2O = 5-(carboxymethyl)uridine(34) in tRNA + 5'-deoxyadenosine + L-methionine + CoA + 2 H(+) [RHEA:61020]
Other members. Genes: CY34DRAFT_813823 (A0A0C9Z6J4), CY34DRAFT_812627 (A0A0C9ZBC1), CY34DRAFT_811297 (A0A0C9ZG48), NCS2 (CY34DRAFT_781381, A0A0D0A531), URM1 (CY34DRAFT_85646, A0A0D0AHI5), CY34DRAFT_699952 (A0A0D0BBB1), UBA4 (CY34DRAFT_801915, A0A0D0BPZ0), CY34DRAFT_368435 (A0A0D0BUP1)
